superpathway of L-isoleucine biosynthesis I

Organism: Dokdonia sp. MED134
Source: GCF_000152925Cyc (gene list; steps from MetaCyc) (computationally predicted pathway/genome database)

Identifier: PWY-3001
Pathway class: L-isoleucine Biosynthesis
Sub-pathways: L-isoleucine biosynthesis I (from threonine); L-threonine biosynthesis; L-homoserine biosynthesis; L-aspartate biosynthesis
Linked pathways: oxaloacetate -> TCA cycle I (prokaryotic)
Expected taxonomic range: Fungi; Viridiplantae; Bacteria
Key reactions: threonine deaminase

Reactions in order:
[L-aspartate biosynthesis]
1. oxaloacetate + L-glutamate <=> L-aspartate + 2-oxoglutarate (EC 2.6.1.1; ASPAMINOTRANS-RXN)
[L-homoserine biosynthesis]
2. L-aspartate + ATP => L-aspartyl-4-phosphate + ADP (EC 2.7.2.4; ASPARTATEKIN-RXN)
3. L-aspartyl-4-phosphate + NADPH + H+ <=> L-aspartate 4-semialdehyde + phosphate + NADP+ (EC 1.2.1.11; ASPARTATE-SEMIALDEHYDE-DEHYDROGENASE-RXN)
4. L-aspartate 4-semialdehyde + NAD(P)H + H+ => L-homoserine + NAD(P)+ (EC 1.1.1.3; HOMOSERDEHYDROG-RXN)
[L-threonine biosynthesis]
5. L-homoserine + ATP => H+ + O-phospho-L-homoserine + ADP (EC 2.7.1.39; HOMOSERKIN-RXN)
6. O-phospho-L-homoserine + H2O => phosphate + L-threonine (EC 4.2.3.1; THRESYN-RXN)
[L-isoleucine biosynthesis I (from threonine)]
7. L-threonine => (Z)-2-aminobutenoate + H2O (RXN-15122)
8. (Z)-2-aminobutenoate => 2-iminobutanoate (RXN-15121; spontaneous)
9. 2-iminobutanoate + H2O => 2-oxobutanoate + ammonium (EC 3.5.99.10; RXN-15123; spontaneous)
   follows step 7
10. H+ + pyruvate + 2-oxobutanoate => (S)-2-aceto-2-hydroxybutanoate + CO2 (EC 2.2.1.6; ACETOOHBUTSYN-RXN)
   follows step 7
11. H+ + (S)-2-aceto-2-hydroxybutanoate + NADPH => (R)-2,3-dihydroxy-3-methylpentanoate + NADP+ (EC 1.1.1.86; ACETOOHBUTREDUCTOISOM-RXN)
12. (R)-2,3-dihydroxy-3-methylpentanoate => (3S)-3-methyl-2-oxopentanoate + H2O (EC 4.2.1.9; DIHYDROXYMETVALDEHYDRAT-RXN)
13. L-glutamate + (3S)-3-methyl-2-oxopentanoate => L-isoleucine + 2-oxoglutarate (EC 2.6.1.42; BRANCHED-CHAINAMINOTRANSFERILEU-RXN)

Genes (16): MED134_RS05820, MED134_RS10975, MED134_RS08195, MED134_RS09855, MED134_RS07095, MED134_RS03025, MED134_RS03030, MED134_RS00110, MED134_RS04740, MED134_RS06930, MED134_RS04545, MED134_RS11565, MED134_RS04725, MED134_RS04730, MED134_RS04735, MED134_RS04720
